Spermine biosynthesis

Organism: Setaria viridis
Source: Plant Reactome R-SVI-1119317; GO: spermine biosynthetic process (GO:0006597)

Inferred computationally, by protein orthology, from the curated rice pathway; names of forms and residue numbers follow that pathway's proteins.

Part of: Amine and polyamine biosynthesis

Steps in order:

1. Adenosylmethionine decarboxylase
Equation: AdoMet => CO2 + dc-AdoMet
Location: cytosol
Catalysed by: adenosylmethionine decarboxylase, adenosylmethionine decarboxylase activity (EC 4.1.1.50)
Where:
  AdoMet = S-adenosyl-L-methionine zwitterion
  dc-AdoMet = S-adenosylmethioninaminium
  adenosylmethionine decarboxylase = any of LOC117861405, SEVIR_7G162400v2
Next: step 2
Leads on, in another pathway, to: Spermidine synthase (in Spermidine biosynthesis)

2. Spermine synthase
Equation: dc-AdoMet + SPM => 5'-methylthioadenosine + SPN
Location: cytosol
Catalysed by: spermidine synthase, spermine synthase activity (EC 2.5.1.22)
Where:
  SPM = spermidine(3+)
  5'-methylthioadenosine = 5'-S-methyl-5'-thioadenosine
  SPN = spermine(4+)
  spermidine synthase = any of LOC117853865, LOC117843115

Participating genes (4): LOC117843115, LOC117853865, LOC117861405, SEVIR_7G162400v2